D-glycero-D-manno-heptose 7-phosphate biosynthesis in Photorhabdus temperata J3

Class: Carbohydrate biosynthesis. Proteins placed by automatic annotation (unreviewed entries).

Sub-pathway: D-glycero-alpha-D-manno-heptose 7-phosphate and D-glycero-beta-D-manno-heptose 7-phosphate from sedoheptulose 7-phosphate
Step 1 of 1: D-sedoheptulose-7-phosphate isomerase (EC 5.3.1.28). Genes: gmhA (O185_13785, U7QXP5)
  2 D-sedoheptulose 7-phosphate = D-glycero-alpha-D-manno-heptose 7-phosphate + D-glycero-beta-D-manno-heptose 7-phosphate [RHEA:27489]
